10090 (GEMsforTrophicLevels): Beta oxidation of phytanic acid (peroxisomal)
Organism: Mus musculus
21 reactions and 31 genes.

1. HMR_3480, EC 6.2.1.24
   AMP + phytanoyl-CoA + PPi ⇌ ATP + CoA + phytanic acid  (cytosol)
   Genes: Slc27a2
   Evidence: PMID 11356164

2. HMR_3482, EC 6.2.1.24
   AMP + phytanoyl-CoA + PPi ⇌ ATP + CoA + phytanic acid  (peroxisome)
   Genes: Slc27a2
   Evidence: PMID 11356164, 10198260

3. HMR_3484, EC 1.14.11.18
   AKG + O2 + phytanoyl-CoA → 2-hydroxyphytanoyl-CoA + CO2 + succinate  (peroxisome)
   Genes: Phyh
   Evidence: PMID 8954107, 16186124, 11555634

4. HMR_3486, EC 4.1.-.-
   2-hydroxyphytanoyl-CoA → 2(S)-pristanal + formyl-CoA  (peroxisome)
   Genes: Hacl1 or Krtap11-1 or ENSMUSG00000115022
   Evidence: PMID 10468558, 9166898

5. HMR_3488, EC 1.14.11.18
   2(S)-pristanal + H2O + NAD+ → (2R,6S,10S)-pristanate + 2 H+ + NADH  (peroxisome)
   Genes: Phyh
   Evidence: PMID 9662422, 11356164

6. HMR_3489, EC 6.2.1.3
   (2R,6S,10S)-pristanate + ATP + CoA ⇌ (2S)-pristanoyl-CoA + AMP + PPi  (peroxisome)
   Genes: Acsl1 or Meikin or Acsl6 or Acot2 or Acot3 or Acsbg2 or Acsl5 or Slc27a2 or Acsl4 or Acsbg1 or Acsl3 or Acot5 or Acot4 or Acot1 or ENSMUSG00000113475
   Evidence: PMID 11356164

7. Alpha-Methylacyl Coenzyme A Racemase, EC 5.1.99.4
   (2R)-pristanoyl-CoA ⇌ (2S)-pristanoyl-CoA  (peroxisome)
   Genes: Amacr
   Evidence: PMID 11060344, 11060359, 7649182

8. HMR_3498, EC 1.3.3.6
   (2S)-pristanoyl-CoA + O2 → H2O2 + trans-2,3-dehydropristanoyl-CoA  (peroxisome)
   Genes: Acox1 or Acox3
   Evidence: PMID 11356164, 9271077, 8387517, 8943006, 15599942

9. HMR_3501, EC 4.2.1.17
   H2O + trans-2,3-dehydropristanoyl-CoA → 3-hydroxypristanoyl-CoA  (peroxisome)
   Genes: (Eci3 or Eci2) and Ehhadh and Eci1 and Hadha
   Evidence: PMID 11060359, 16385454, 8902629, 9089413

10. HMR_3503, EC 1.1.1.35, 1.1.1.211
   3-hydroxypristanoyl-CoA + NAD+ → 3-ketopristanoyl-CoA + H+ + NADH  (peroxisome)
   Genes: (Acaa1b or Acaa1a) and Ehhadh and Hsd17b4
   Evidence: PMID 11060359, 16385454, 8902629, 9089413

11. 4, 8, 12-Trimethyltridecanoyl Coenzyme A:Propanoyl Coenzyme A C2-4, 8, 12-Trimethyltridecanoyltransferase, EC 2.3.1.154
   3-ketopristanoyl-CoA + CoA → 4,8,12-trimethyltridecanoyl-CoA + propanoyl-CoA  (peroxisome)
   Genes: (Acaa1b or Acaa1a) and Myo5b
   Evidence: PMID 10706581, 16685654

12. HMR_3506, EC 1.3.3.6
   4,8,12-trimethyltridecanoyl-CoA + O2 → (4R,8R,12R)-trimethyl-(2E)-tridecenoyl-CoA + H2O2  (peroxisome)
   Genes: Acox1 or Acox3
   Evidence: PMID 11356164, 9271077, 9469587

13. HMR_3508, EC 4.2.1.17
   (4R,8R,12R)-trimethyl-(2E)-tridecenoyl-CoA + H2O → 3(R)-hydroxy-(4R,8R,12R)-trimethyl-tridecanoyl-CoA  (peroxisome)
   Genes: (Eci3 or Eci2) and Ehhadh and Eci1 and Hadha
   Evidence: PMID 11060359

14. HMR_3509, EC 1.1.1.35, 1.1.1.211
   3(R)-hydroxy-(4R,8R,12R)-trimethyl-tridecanoyl-CoA + NAD+ → 3-oxo-(4R,8R,12R)-trimethyl-tridecanoyl-CoA + H+ + NADH  (peroxisome)
   Genes: (Acaa1b or Acaa1a) and Ehhadh and Hsd17b4
   Evidence: PMID 11060359

15. HMR_3510, EC 2.3.1.16
   3-oxo-(4R,8R,12R)-trimethyl-tridecanoyl-CoA + CoA → (2R,6R,10R)-trimethyl-hendecanoyl-CoA + acetyl-CoA  (peroxisome)
   Genes: (Acaa1b or Acaa1a) and Myo5b
   Evidence: PMID 11060359

16. HMR_3511, EC 5.1.99.4
   (2R,6R,10R)-trimethyl-hendecanoyl-CoA → (2S,6R,10R)-trimethyl-hendecanoyl-CoA  (peroxisome)
   Genes: Amacr
   Evidence: PMID 11060359

17. HMR_3512, EC 1.3.3.6
   (2S,6R,10R)-trimethyl-hendecanoyl-CoA + O2 → (2S,6R,10R)-trimethyl-(2E)-hendecenoyl-CoA + H2O2  (peroxisome)
   Genes: Acox1 or Acox3
   Evidence: PMID 11356164, 9271077

18. HMR_3513, EC 4.2.1.17
   (2S,6R,10R)-trimethyl-(2E)-hendecenoyl-CoA + H2O → 3(R)-hydroxy-(2S,6R,10)-trimethyl-hendecanoyl-CoA  (peroxisome)
   Genes: (Eci3 or Eci2) and Ehhadh and Eci1 and Hadha
   Evidence: PMID 11060359

19. HMR_3514, EC 1.1.1.35, 1.1.1.211
   3(R)-hydroxy-(2S,6R,10)-trimethyl-hendecanoyl-CoA + NAD+ → 3-oxo-(2S,6R,10R)-trimethyl-hendecanoyl-CoA + H+ + NADH  (peroxisome)
   Genes: (Acaa1b or Acaa1a) and Ehhadh and Hsd17b4
   Evidence: PMID 11060359

20. HMR_3515, EC 2.3.1.154
   3-oxo-(2S,6R,10R)-trimethyl-hendecanoyl-CoA + CoA → 4(R),8-dimethyl-nonanoyl-CoA + propanoyl-CoA  (peroxisome)
   Genes: (Acaa1b or Acaa1a) and Myo5b
   Evidence: PMID 11060359

21. HMR_3493, EC 6.2.1.-
   (2R)-pristanoyl-CoA + AMP + PPi ⇌ ATP + CoA + pristanic acid  (peroxisome)
   Genes: Slc27a2
   Evidence: PMID 11356164, 10198260